Organism: Canis familiaris

Inferred computationally, by protein orthology, from the curated human pathway; names of forms and residue numbers follow that pathway's proteins.

Steps, following the curated links (steps without a link are placed after those that make their inputs):

Step 1: ANKLE2 is deacetylated by SIRT2
Inputs: Ac-K302-ANKLE2 [endoplasmic reticulum membrane] + NAD [cytosol] + H2O [cytosol]
Outputs: NAM [cytosol] + ANKLE2 [endoplasmic reticulum membrane] + 2'-O-acetyl-ADP-ribose [cytosol]
Catalysed by: SIRT2 [cytosol], NAD-dependent protein lysine deacetylase activity (EC 2.3.1.286)
Where:
  Ac-K302-ANKLE2: with N6-acetyl-L-lysine at 302
  NAM = nicotinamide
  2'-O-acetyl-ADP-ribose = 2''-O-acetyl-ADP-D-ribose
References, PMID: 27875273, 22770216
Leads to: step 5, step 2

Step 2: ANKLE2 binds PP2A
Inputs: ANKLE2 [endoplasmic reticulum membrane] + PP2A (Aalpha:B55alpha:Calpha) [cytosol]
Outputs: ANKLE2:PP2A [endoplasmic reticulum membrane]
Where:
  PP2A (Aalpha:B55alpha:Calpha) = complex of PPP2R2A, PPP2CA, PPP2R1A
  ANKLE2:PP2A = complex of ANKLE2, PP2A (Aalpha:B55alpha:Calpha)
References, PMID: 22770216
Leads to: step 3

Step 3: PP2A dephosphorylates BANF1
Inputs: p-T2,T3,S4-BANF1 + 6 H2O
Outputs: BANF1 + 6 Pi
Compartment: cytosol
Catalysed by: ANKLE2:PP2A [endoplasmic reticulum membrane], protein serine/threonine phosphatase activity (active unit: PP2A (Aalpha:B55alpha:Calpha)) (EC 3.1.3.16)
Where:
  p-T2,T3,S4-BANF1 = complex of 2 phospho-BANF1
  phospho-BANF1: with O-phospho-L-threonine at 2, O-phospho-L-threonine at 3, O-phospho-L-serine at 4
  BANF1 (as a complex) = complex of 2 BANF1
References, PMID: 22770216, 20711181
Leads to: step 4

Step 4: BANF1 binds chromatin, EMD/TMPO/LEMD3/LEMD2 and lamins
Inputs: EMD/ TMPO/ LEMD3/ LEMD2 [nuclear envelope] + BANF1 [cytosol] + Chromatin [chromosome] + Lamin dimers [cytosol]
Outputs: EMD/TMPO/LEMD3/LEMD2:Lamin filaments:BANF1:Chromatin [nuclear envelope]
Where:
  EMD/ TMPO/ LEMD3/ LEMD2 = any of EMD, RBM39(1-911)
  Chromatin = any of Sister Centromere, Sister Chromatid
  Lamin dimers = any of Lamin C dimer, Lamin A dimer, Lamin B1 dimer
  Lamin C dimer = complex of 2 LMNA-2
  Lamin A dimer = complex of 2 LMNA-1
  Lamin B1 dimer = complex of 2 LMNB1
  EMD/TMPO/LEMD3/LEMD2:Lamin filaments:BANF1:Chromatin = complex of EMD/ TMPO/ LEMD3/ LEMD2, BANF1, Lamin filaments, Chromatin
References, PMID: 27875273, 22770216, 19620630, 18628300

Step 5: ANKLE2 binds VRK1,(VRK2)
Inputs: VRK1,(VRK2) [cytosol] + ANKLE2 [endoplasmic reticulum membrane]
Outputs: ANKLE2:VRK1/VRK2 [endoplasmic reticulum membrane]
Where:
  VRK1,(VRK2) = any of VRK1, VRK2-2
  ANKLE2:VRK1/VRK2 = complex of VRK1,(VRK2), ANKLE2
References, PMID: 22770216

Step 6: CDK1 phosphorylates LBR
Inputs: LBR [nuclear envelope] + 2 ATP [cytosol]
Outputs: phospho-LBR [nuclear envelope] + 2 ADP [cytosol]
Catalysed by: CCNB1,CCNB2:p-T161-CDK1 [cytosol], cyclin-dependent protein serine/threonine kinase activity (EC 2.7.11.22)
Where:
  phospho-LBR: with O-phospho-L-serine at 71, O-phospho-L-serine at 86
  CCNB1,CCNB2:p-T161-CDK1 = any of CCNB1:p-T161-CDK1, CCNB2:p-T161-CDK1
  CCNB1:p-T161-CDK1 = complex of phospho-CDK1 {O-phospho-L-threonine at 161}, Homologues of CCNB1
  Homologues of CCNB1 = any of CCNB1, A0A8I3NMS6
  CCNB2:p-T161-CDK1 = complex of phospho-CDK1 {O-phospho-L-threonine at 161}, CCNB2
References, PMID: 21795390

Members (17): A0A8I3NMS6, ANKLE2, BANF1, CCNB1, CCNB2, CDK1, EMD, LBR, LMNA, LMNB1, PPP2CA, PPP2R1A, PPP2R2A, RBM39, SIRT2, VRK1, VRK2

Pathway: Initiation of Nuclear Envelope (NE) Reformation
Reactome R-CFA-2995383

Parent pathway: Nuclear Envelope (NE) Reassembly

References, PMID: 28841419, 18628300, 23498932